Mycolic acid biosynthesis in Saccharopolyspora erythraea NRRL 2338

Class: Lipid metabolism. Proteins placed by automatic annotation (unreviewed entries).

Member: enoyl-[acyl-carrier-protein] reductase (NADH) (EC 1.3.1.9). Genes: inhA (SACE_3786, A4FG82)
  a 2,3-saturated acyl-[ACP] + NAD(+) = a (2E)-enoyl-[ACP] + NADH + H(+) [RHEA:10240]
